Lelliottia_amnigena_S37_bc37_testmultiplegenomes (TheMEMOLab/SalmonMicrobialGenomeAtlas_SMGA): Glycine, serine, alanine, and threonine metabolism
Organism: Lelliottia amnigena
24 reactions and 44 genes.

- L-aspartate + ATP → 4-Phospho-L-aspartate + ADP in the cytosol. aspartate kinase, irreversible, encoded by Lelliottia_amnigena_S37_bc37__testmultiplegenomes.RAST.CDS.1865 or Lelliottia_amnigena_S37_bc37__testmultiplegenomes.RAST.CDS.827 or Lelliottia_amnigena_S37_bc37__testmultiplegenomes.RAST.CDS.1338 or Lelliottia_amnigena_S37_bc37__testmultiplegenomes.RAST.CDS.1866 or Lelliottia_amnigena_S37_bc37__testmultiplegenomes.RAST.CDS.828 or Lelliottia_amnigena_S37_bc37__testmultiplegenomes.RAST.CDS.1864.
- L-Aspartate 4-semialdehyde + NADP+ + phosphate ⇌ 4-Phospho-L-aspartate + H+ + NADPH in the cytosol. aspartate-semialdehyde dehydrogenase (EC 1.2.1.11), encoded by Lelliottia_amnigena_S37_bc37__testmultiplegenomes.RAST.CDS.2223 or Lelliottia_amnigena_S37_bc37__testmultiplegenomes.RAST.CDS.2222.
- L-Allo-threonine + NADP+ ⇌ L-2-amino-3-oxobutanoic acid + H+ + NADPH in the cytosol. L-allo-threonine dehydrogenase (EC 1.1.1.381), encoded by Lelliottia_amnigena_S37_bc37__testmultiplegenomes.RAST.CDS.3430 or Lelliottia_amnigena_S37_bc37__testmultiplegenomes.RAST.CDS.3429.
- L-2-amino-3-oxobutanoic acid + H+ → ammonioacetone + CO2 in the cytosol. L-2-amino-3-oxobutanoate decarboxylation (spontaneous) (EC 1.1.1.381), encoded by Lelliottia_amnigena_S37_bc37__testmultiplegenomes.RAST.CDS.3429 or Lelliottia_amnigena_S37_bc37__testmultiplegenomes.RAST.CDS.3430.
- ammonioacetone + H2O + O2 → Hydrogen peroxide + methylglyoxal + Ammonium in the cytosol. Aminoacetone:Oxygen Oxidoreductase (Deaminating) (Flavin-Containing) (EC 1.4.3.21, 1.4.3.4, 1.4.3.6), encoded by Lelliottia_amnigena_S37_bc37__testmultiplegenomes.RAST.CDS.6652.
- Choline + NAD+ → betaine aldehyde + H+ + NADH in the cytosol. choline dehydrogenase (EC 1.1.1, 1.1.1.1), encoded by Lelliottia_amnigena_S37_bc37__testmultiplegenomes.RAST.CDS.4187 or Lelliottia_amnigena_S37_bc37__testmultiplegenomes.RAST.CDS.2537 or Lelliottia_amnigena_S37_bc37__testmultiplegenomes.RAST.CDS.2997 or Lelliottia_amnigena_S37_bc37__testmultiplegenomes.RAST.CDS.2996 or Lelliottia_amnigena_S37_bc37__testmultiplegenomes.RAST.CDS.2536 or Lelliottia_amnigena_S37_bc37__testmultiplegenomes.RAST.CDS.1465 or Lelliottia_amnigena_S37_bc37__testmultiplegenomes.RAST.CDS.1464 or Lelliottia_amnigena_S37_bc37__testmultiplegenomes.RAST.CDS.2538 or Lelliottia_amnigena_S37_bc37__testmultiplegenomes.RAST.CDS.4188.
- H+ + 3-hydroxypyruvate + NADH ⇌ D-glycerate + NAD+ in the cytosol. glycerate dehydrogenase, encoded by Lelliottia_amnigena_S37_bc37__testmultiplegenomes.RAST.CDS.6713 or Lelliottia_amnigena_S37_bc37__testmultiplegenomes.RAST.CDS.6714.
- L-homoserine + NAD+ ⇌ L-Aspartate 4-semialdehyde + H+ + NADH in the cytosol. homoserine dehydrogenase (NADH), encoded by Lelliottia_amnigena_S37_bc37__testmultiplegenomes.RAST.CDS.827 or Lelliottia_amnigena_S37_bc37__testmultiplegenomes.RAST.CDS.1865 or Lelliottia_amnigena_S37_bc37__testmultiplegenomes.RAST.CDS.1866 or Lelliottia_amnigena_S37_bc37__testmultiplegenomes.RAST.CDS.828 or Lelliottia_amnigena_S37_bc37__testmultiplegenomes.RAST.CDS.1864.
- L-homoserine + NADP+ ⇌ L-Aspartate 4-semialdehyde + H+ + NADPH in the cytosol. homoserine dehydrogenase (NADPH) (EC 1.1.1.3), encoded by Lelliottia_amnigena_S37_bc37__testmultiplegenomes.RAST.CDS.1866 or Lelliottia_amnigena_S37_bc37__testmultiplegenomes.RAST.CDS.1865 or Lelliottia_amnigena_S37_bc37__testmultiplegenomes.RAST.CDS.827 or Lelliottia_amnigena_S37_bc37__testmultiplegenomes.RAST.CDS.1864 or Lelliottia_amnigena_S37_bc37__testmultiplegenomes.RAST.CDS.828.
- ATP + L-homoserine → ADP + H+ + O-phosphonato-L-homoserine(2-) in the cytosol. homoserine kinase (EC 2.7.1.39), encoded by Lelliottia_amnigena_S37_bc37__testmultiplegenomes.RAST.CDS.826.
- H2O + O-phosphonato-L-homoserine(2-) → phosphate + L-threonine in the cytosol. Threonine Synthase (EC 4.2.3.1), encoded by Lelliottia_amnigena_S37_bc37__testmultiplegenomes.RAST.CDS.825.
- L-threonine → Acetaldehyde + Glycine in the cytosol. Threonine aldolase, encoded by Lelliottia_amnigena_S37_bc37__testmultiplegenomes.RAST.CDS.6494 or Lelliottia_amnigena_S37_bc37__testmultiplegenomes.RAST.CDS.6493.
- Glycine + H+ + Lipoylprotein → S-Aminomethyldihydrolipoylprotein + CO2 in the cytosol. glycine-cleavage complex (EC 1.4.4.2), encoded by Lelliottia_amnigena_S37_bc37__testmultiplegenomes.RAST.CDS.5841.
- S-Aminomethyldihydrolipoylprotein + 5,6,7,8-Tetrahydrofolate → Dihydrolipolprotein + 5,10-Methylenetetrahydrofolate + Ammonium in the cytosol. glycine cleavage complex (EC 2.1.2.10), encoded by Lelliottia_amnigena_S37_bc37__testmultiplegenomes.RAST.CDS.5842 and Lelliottia_amnigena_S37_bc37__testmultiplegenomes.RAST.CDS.5843.
- Dihydrolipolprotein + NAD+ → H+ + Lipoylprotein + NADH in the cytosol. glycine-cleavage complex (EC 1.8.1.4), encoded by Lelliottia_amnigena_S37_bc37__testmultiplegenomes.RAST.CDS.667 or Lelliottia_amnigena_S37_bc37__testmultiplegenomes.RAST.CDS.668.
- L-serine + 5,6,7,8-Tetrahydrofolate ⇌ Glycine + H2O + 5,10-Methylenetetrahydrofolate in the cytosol. Glycine Hydroxymethyltransferase, Reversible (EC 2.1.2.1), encoded by Lelliottia_amnigena_S37_bc37__testmultiplegenomes.RAST.CDS.5338.
- Acetyl-CoA + Glycine → L-2-amino-3-oxobutanoic acid + CoA in the cytosol. glycine C-acetyltransferase irreversible, encoded by Lelliottia_amnigena_S37_bc37__testmultiplegenomes.RAST.CDS.1498.
- NAD+ + L-threonine → L-2-amino-3-oxobutanoic acid + H+ + NADH in the cytosol. L-threonine dehydrogenase (EC 1.1.1.103), encoded by Lelliottia_amnigena_S37_bc37__testmultiplegenomes.RAST.CDS.1497.
- L-threonine → 2-Oxobutanoate + Ammonium in the cytosol. L-Threonine Deaminase (EC 4.3.1.19), encoded by Lelliottia_amnigena_S37_bc37__testmultiplegenomes.RAST.CDS.2692 or Lelliottia_amnigena_S37_bc37__testmultiplegenomes.RAST.CDS.1897.
- 3-Phospho-D-glycerate + NAD+ ⇌ 3-phosphonatooxypyruvate(3-) + H+ + NADH in the cytosol. 3-Phospho-D-glycerateNAD+ 2-oxidoreductase, encoded by Lelliottia_amnigena_S37_bc37__testmultiplegenomes.RAST.CDS.5851.
- 3-phosphonatooxypyruvate(3-) + L-glutamate → 2-Oxoglutarate + O-Phospho-L-serine in the cytosol. Phosphoserine Transaminase (EC 2.6.1.52), encoded by Lelliottia_amnigena_S37_bc37__testmultiplegenomes.RAST.CDS.6553.
- H2O + O-Phospho-L-serine → phosphate + L-serine in the cytosol. Phosphoserine Phosphatase (L-Serine) (EC 3.1.3.3), encoded by Lelliottia_amnigena_S37_bc37__testmultiplegenomes.RAST.CDS.854 or Lelliottia_amnigena_S37_bc37__testmultiplegenomes.RAST.CDS.852 or Lelliottia_amnigena_S37_bc37__testmultiplegenomes.RAST.CDS.851 or Lelliottia_amnigena_S37_bc37__testmultiplegenomes.RAST.CDS.853.
- D-serine → Ammonium + Pyruvate in the cytosol. d_Serine deaminase (EC 4.3.1.18), encoded by Lelliottia_amnigena_S37_bc37__testmultiplegenomes.RAST.CDS.1635 or Lelliottia_amnigena_S37_bc37__testmultiplegenomes.RAST.CDS.1634.
- L-Allo-threonine → Acetaldehyde + Glycine in the cytosol. L-allo-Threonine Aldolase, encoded by Lelliottia_amnigena_S37_bc37__testmultiplegenomes.RAST.CDS.6494 or Lelliottia_amnigena_S37_bc37__testmultiplegenomes.RAST.CDS.6493.